Glycolysis in Dorea longicatena

Class: Carbohydrate degradation. Proteins placed by automatic annotation (unreviewed entries).

Sub-pathway: D-glyceraldehyde 3-phosphate and glycerone phosphate from D-glucose
Step 2 of 4: glucose-6-phosphate isomerase (EC 5.3.1.9). Genes: pgi (DW265_04490, A0A414SYT2)
  alpha-D-glucose 6-phosphate = beta-D-fructose 6-phosphate [RHEA:11816]
Step 3 of 4: diphosphate--fructose-6-phosphate 1-phosphotransferase (EC 2.7.1.90). Genes: pfp (DW265_01870, A0A174MSE4), pfp (DW265_11305, A0A414SS59)
  beta-D-fructose 6-phosphate + diphosphate = beta-D-fructose 1,6-bisphosphate + phosphate + H(+) [RHEA:13613]
Step 3 of 4: 6-phosphofructokinase (EC 2.7.1.11). Genes: pfkA (DW265_13195, A0A414SQS9), pfkA (DW265_11165, A0A414SS48)
  beta-D-fructose 6-phosphate + ATP = beta-D-fructose 1,6-bisphosphate + ADP + H(+) [RHEA:16109]

Sub-pathway: D-glyceraldehyde 3-phosphate from glycerone phosphate
Step 1 of 1: triose-phosphate isomerase (EC 5.3.1.1). Genes: tpiA (DW265_01160, A0A174ECF0)
  D-glyceraldehyde 3-phosphate = dihydroxyacetone phosphate [RHEA:18585]

Sub-pathway: pyruvate from D-glyceraldehyde 3-phosphate
Step 2 of 5: phosphoglycerate kinase (EC 2.7.2.3). Genes: pgk (DW265_01165, A0A414T3X6)
  (2R)-3-phosphoglycerate + ATP = (2R)-3-phospho-glyceroyl phosphate + ADP [RHEA:14801]
Step 3 of 5: phosphoglycerate mutase (2,3-diphosphoglycerate-dependent) (EC 5.4.2.11); phosphoglycerate mutase (2,3-diphosphoglycerate-independent) (EC 5.4.2.12). Genes: gpmI (DW265_01155, A0A414T3W6)
  (2R)-2-phosphoglycerate = (2R)-3-phosphoglycerate [RHEA:15901]
Step 4 of 5: phosphopyruvate hydratase (EC 4.2.1.11). Genes: eno (DW265_12925, A0A414SR37), eno (DW265_11470, A0A414SS17), eno (DW265_07955, A0A414SVR3)
  (2R)-2-phosphoglycerate = phosphoenolpyruvate + H2O [RHEA:10164]
Step 5 of 5: pyruvate kinase (EC 2.7.1.40). Genes: pyk (DW265_08060, A0A414SUZ5)
  pyruvate + ATP = phosphoenolpyruvate + ADP + H(+) [RHEA:18157]
